A KEGG organism pathway
Organism: Heyndrickxia coagulans 2-6 (Prokaryotes > Bacteria > Bacilli > Heyndrickxia)
Derived from the reference map by orthology, which does not show that the pathway is active here.

Reaction sequence 1 (genes listed for only part of it):
Step 1: D-Glucose 1-phosphate => dTDP-glucose. dTTP + D-Glucose 1-phosphate <=> Diphosphate + dTDP-glucose (R02328, EC 2.7.7.24). Catalysed by glucose-1-phosphate thymidylyltransferase: BCO26_0351.
Step 2: dTDP-glucose => dTDP-4-oxo-6-deoxy-D-glucose. dTDP-glucose <=> dTDP-4-oxo-6-deoxy-D-glucose + H2O (R06513, EC 4.2.1.46). Catalysed by dTDP-glucose 4,6-dehydratase: BCO26_0353.
Step 3: dTDP-4-oxo-6-deoxy-D-glucose => dTDP-4-dehydro-beta-L-rhamnose. Reaction R06514. No gene is listed for this step.
Step 4: dTDP-4-dehydro-beta-L-rhamnose => dTDP-L-rhamnose. dTDP-L-rhamnose + NADP+ <=> dTDP-4-dehydro-beta-L-rhamnose + NADPH + H+ (R02777, EC 1.1.1.133). Catalysed by dTDP-4-dehydrorhamnose reductase: BCO26_0352.

Further reactions:
- D-Glucose 1-phosphate <=> D-Glucose 6-phosphate (R08639, EC 5.4.2.2). Catalysed by phosphoglucomutase: BCO26_0507.
- 1D-myo-Inositol 3-phosphate => myo-Inositol. 1D-myo-Inositol 3-phosphate + H2O <=> myo-Inositol + Orthophosphate (R01187, EC 3.1.3.25). Catalysed by myo-inositol-1(or 4)-monophosphatase: BCO26_0973.
- D-Glucose => D-Glucose 6-phosphate. ATP + D-Glucose <=> ADP + D-Glucose 6-phosphate (R00299, EC 2.7.1.2). Catalysed by glucokinase: BCO26_1699.

The pathway described above: Streptomycin biosynthesis - Heyndrickxia coagulans 2-6
KEGG pathway bck00521
Class: Metabolism > Biosynthesis of other secondary metabolites

Streptomycin is an aminocyclitol-aminoglycoside antibiotic produced by Streptomyces griseus. Streptomycin consists of aminocyclitol (streptidine), 6-deoxyhexose (streptose), and N-methyl-L-glucosamine moieties, which are formed by independent biosynthetic pathways. All of the moieties are derived from D-glucose. The streptidine moiety is synthesized via myo-inositol, which is then oxidized at C-1 and transaminated to give scyllo-inosamine. After phosphorylation, the compound is transamidinated by arginine. The same procedure is repeated at the C-3 position. The streptose moiety is made from D-glucose via a dTDP-glucose pathway. The exact biosynthetic route for the N-methyl-L-glucosamine moiety is unknown, though the biosynthetic gene cluster have been proposed.
